# Biotin metabolism - Mesobacillus jeotgali
KEGG pathway mjo00780
Organism: Mesobacillus jeotgali (Prokaryotes > Bacteria > Bacilli > Mesobacillus)
Genes are placed on KEGG's reference pathway by orthology. The organism may not use every step.
Class: Metabolism > Metabolism of cofactors and vitamins

Pimeloyl-ACP biosynthesis, BioC-BioH pathway, malonyl-ACP => pimeloyl-ACP (module M00572, partly present)
Step 1: Malonyl-[acyl-carrier protein] => Malonyl-[acp] methyl ester. Reaction R09543. No gene is listed for this step.
Step 2: Malonyl-[acp] methyl ester => 3-Ketoglutaryl-[acp] methyl ester. Malonyl-[acp] methyl ester + Malonyl-[acyl-carrier protein] <=> 3-Ketoglutaryl-[acp] methyl ester + CO2 + Acyl-carrier protein (R10115, EC 2.3.1.179). Catalysed by 3-oxoacyl-[acyl-carrier-protein] synthase II: fabF (FOF60_06595).
Step 3: 3-Ketoglutaryl-[acp] methyl ester => 3-Hydroxyglutaryl-[acp] methyl ester. 3-Ketoglutaryl-[acp] methyl ester + NADPH + H+ <=> 3-Hydroxyglutaryl-[acp] methyl ester + NADP+ (R10116, EC 1.1.1.100). Catalysed by 3-oxoacyl-[acyl-carrier protein] reductase: fabG (FOF60_06200), fabG (FOF60_08575), FOF60_09090, fabG (FOF60_12365), FOF60_15185.
Step 4: 3-Hydroxyglutaryl-[acp] methyl ester => Enoylglutaryl-[acp] methyl ester. 3-Hydroxyglutaryl-[acp] methyl ester <=> Enoylglutaryl-[acp] methyl ester + H2O (R10117, EC 4.2.1.59). Catalysed by 3-hydroxyacyl-[acyl-carrier-protein] dehydratase: fabZ (FOF60_23100).
Step 5: Enoylglutaryl-[acp] methyl ester => Glutaryl-[acp] methyl ester. Enoylglutaryl-[acp] methyl ester + NADPH + H+ <=> Glutaryl-[acp] methyl ester + NADP+ (R10118, EC 1.3.1.10). Catalysed by enoyl-[acyl-carrier protein] reductase I: fabI (FOF60_06815).
Step 6: Glutaryl-[acp] methyl ester => 3-Ketopimeloyl-[acp] methyl ester. Glutaryl-[acp] methyl ester + Malonyl-[acyl-carrier protein] <=> 3-Ketopimeloyl-[acp] methyl ester + CO2 + Acyl-carrier protein (R10119, EC 2.3.1.179). Catalysed by 3-oxoacyl-[acyl-carrier-protein] synthase II: fabF.
Step 7: 3-Ketopimeloyl-[acp] methyl ester => 3-Hydroxypimeloyl-[acp] methyl ester. 3-Ketopimeloyl-[acp] methyl ester + NADPH + H+ <=> 3-Hydroxypimeloyl-[acp] methyl ester + NADP+ (R10120, EC 1.1.1.100). Catalysed by 3-oxoacyl-[acyl-carrier protein] reductase: fabG, FOF60_09090, FOF60_15185.
Step 8: 3-Hydroxypimeloyl-[acp] methyl ester => Enoylpimeloyl-[acp] methyl ester. 3-Hydroxypimeloyl-[acp] methyl ester <=> Enoylpimeloyl-[acp] methyl ester + H2O (R10121, EC 4.2.1.59). Catalysed by 3-hydroxyacyl-[acyl-carrier-protein] dehydratase: fabZ.
Step 9: Enoylpimeloyl-[acp] methyl ester => Pimeloyl-[acyl-carrier protein] methyl ester. Enoylpimeloyl-[acp] methyl ester + NADPH + H+ <=> Pimeloyl-[acyl-carrier protein] methyl ester + NADP+ (R10122, EC 1.3.1.10). Catalysed by enoyl-[acyl-carrier protein] reductase I: fabI.
Step 10: Pimeloyl-[acyl-carrier protein] methyl ester => Pimeloyl-[acyl-carrier protein]. Reaction R09725. No gene is listed for this step.

Further reactions
- Dethiobiotin => Biotin. Dethiobiotin + Sulfur donor + 2 S-Adenosyl-L-methionine + 2 e- + 2 H+ <=> Biotin + 2 L-Methionine + 2 5'-Deoxyadenosine (R01078, EC 2.8.1.6). Catalysed by biotin synthase: bioB (FOF60_12045).
- Biotin => Biotinyl-5'-AMP. ATP + Biotin <=> Diphosphate + Biotinyl-5'-AMP (R01074, EC 6.3.4.15). Catalysed by BirA family transcriptional regulator, biotin operon repressor / biotin---[acetyl-CoA-carboxylase] ligase: FOF60_15930.
- Biotinyl-5'-AMP => Holo-[carboxylase]. Biotinyl-5'-AMP + Apo-[carboxylase] <=> AMP + Holo-[carboxylase] (R05145, EC 6.3.4.15). Catalysed by BirA family transcriptional regulator, biotin operon repressor / biotin---[acetyl-CoA-carboxylase] ligase: FOF60_15930.
